Organism: endosymbiont of Escarpia spicata. Proteins placed by automatic annotation (unreviewed entries).

Sub-pathway: prephenate from chorismate
Step 1 of 1: chorismate mutase (EC 5.4.99.5); prephenate dehydratase (EC 4.2.1.51). Genes: DIZ78_12475 (A0A370DHE6)
  chorismate = prephenate [RHEA:13897]
  prephenate + H(+) = 3-phenylpyruvate + CO2 + H2O [RHEA:21648]

Pathway: prephenate biosynthesis (metabolic intermediate biosynthesis) in endosymbiont of Escarpia spicata.
